Pathway: ECM-receptor interaction - Bombus affinis (rusty patched bumble bee)
KEGG pathway baff04512
Organism: Bombus affinis (rusty patched bumble bee) (Eukaryotes > Animals > Insects > Hymenoptera)
Projected from a reference pathway through KEGG orthologs, so not all of it need apply to this organism.
Class: Environmental Information Processing > Signaling molecules and interaction

The extracellular matrix (ECM) consists of a complex mixture of structural and functional macromolecules and serves an important role in tissue and organ morphogenesis and in the maintenance of cell and tissue structure and function. Specific interactions between cells and the ECM are mediated by transmembrane molecules, mainly integrins and perhaps also proteoglycans, CD36, or other cell-surface-associated components. These interactions lead to a direct or indirect control of cellular activities such as adhesion, migration, differentiation, proliferation, and apoptosis. In addition, integrins function as mechanoreceptors and provide a force-transmitting physical link between the ECM and the cytoskeleton. Integrins are a family of glycosylated, heterodimeric transmembrane adhesion receptors that consist of noncovalently bound alpha- and beta-subunits.

Interactions and regulation (reference wiring, genes placed by orthology):
- Col4a1 group (Col4a1, 126914188 [COL2A], 126920895 [COL4A], 126921153 [COL4A], 126915454 [COL9A]) activates mys/126919163 [ITGB1].
- LanB2 group (LanB2, LanB1, wb, LanA) activates mys/126919163 [ITGB1].
- Col4a1 group activates mys/126919163 [ITGB1].
- LanB2 group activates mys/126919163 [ITGB1].
- LanB2 group activates mys/126919163 [ITGB1].
- Tsp activates mys/126919163 [ITGB1].
- Col4a1 group activates mys/126919163 [ITGB1].
- Col4a1 group activates mys/126919163 [ITGB1].
- LanB2 group activates mys/126919163 [ITGB1].
- LanB2 group activates 126914049 [SV2] group (126914049 [SV2], 126917742 [SV2], 126922906 [SV2], 126924894 [SV2], 126924895 [SV2]).
- Col4a1 group activates mys/126919163 [ITGB1].
- Col4a1 group activates mys/126919163 [ITGB1].
- LanB2 group activates mys/126919163 [ITGB1].
- LanB2 group activates 126921714 [DAG1].
- 126920894 [AGRN] activates 126921714 [DAG1].
- LanB2 group activates the complex of mew + mys/126919163 [ITGB1].

Genes:
- 126914188: collagen alpha-1(I) chain-like [K19719]
- 126920895: collagen alpha-5(IV) chain-like isoform X1 [K06237]
- Col4a1 (126921152): collagen alpha-1(IV) chain isoform X1 [K06237]
- 126921153: collagen alpha-1(IV) chain [K06237]
- 126915454: collagen alpha-1(XXII) chain-like isoform X1 [K08131]
- wb (126919317): laminin subunit alpha-2 isoform X1 [K05637]
- LanA (126918687): laminin subunit alpha [K06240]
- LanB1 (126918333): laminin subunit beta-1 [K05636]
- LanB2 (126917279): laminin subunit gamma-1 isoform X1 [K05635]
- Tsp (126920039): cartilage oligomeric matrix protein [K04659]
- 126920894: agrin-like isoform X1 [K06254]
- 126919206: integrin alpha-PS5-like isoform X1 [K06483]
- 126926143: integrin alpha-4-like [K06483]
- mew (126921036): integrin alpha-PS1 isoform X1 [K06583]
- mys (126918038): integrin beta-PS [K05719]
- 126919163: integrin beta-PS-like [K05719]
- 126914049: synaptic vesicle glycoprotein 2C-like isoform X1 [K06258]
- 126917742: synaptic vesicle glycoprotein 2B [K06258]
- 126922906: synaptic vesicle glycoprotein 2B-like isoform X1 [K06258]
- 126924894: synaptic vesicle glycoprotein 2A-like isoform X1 [K06258]
- 126924895: synaptic vesicle glycoprotein 2B-like [K06258]
- 126921714: dystroglycan 1-like isoform X1 [K06265]
